Pathway: Flagellar assembly - Aggregatibacter actinomycetemcomitans D11S-1
KEGG pathway aat02040
Organism: Aggregatibacter actinomycetemcomitans D11S-1 (Prokaryotes > Bacteria > other Gammaproteobacteria > Aggregatibacter)
Derived from the reference map by orthology, which does not show that the pathway is active here.
Class: Cellular Processes > Cell motility

Genes
* D11S_0289: amino acid ABC transporter substrate-binding protein [K02424]
* D11S_1523: RNA polymerase sigma factor RpoD [K03086]
